MapMan bin: Secondary metabolism > terpenoids > mevalonate pathway > isopentenyl diphosphate isomerase
Species: Allium sativum
Database: MapMan bin assignment (PLAZA 5.0)
Identifier: 9.1.1.7
Parent bin: Secondary metabolism > terpenoids > mevalonate pathway

Genes assigned to this bin (8):
Asa7G05455, Asa5G00660, Asa0G02343, Asa0G02376, Asa0G05925, Asa4G03518, Asa1G00132, Asa2G01743
